(R)-pantothenate biosynthesis in Talaromyces stipitatus ATCC 10500

Class: Cofactor biosynthesis. Proteins placed by automatic annotation (unreviewed entries).

Sub-pathway: (R)-pantoate from 3-methyl-2-oxobutanoate
Step 1 of 2: 3-methyl-2-oxobutanoate hydroxymethyltransferase (EC 2.1.2.11). Genes: TSTA_068190 (B8LYN4)
  (6R)-5,10-methylene-5,6,7,8-tetrahydrofolate + 3-methyl-2-oxobutanoate + H2O = 2-dehydropantoate + (6S)-5,6,7,8-tetrahydrofolate [RHEA:11824]

Sub-pathway: (R)-pantothenate from (R)-pantoate and beta-alanine
Step 1 of 1: pantoate--beta-alanine ligase (AMP-forming) (EC 6.3.2.1). Genes: TSTA_064260 (B8LSW1)
  (R)-pantoate + beta-alanine + ATP = (R)-pantothenate + AMP + diphosphate + H(+) [RHEA:10912]
